Peptidoglycan recycling in Streptomyces taklimakanensis

Class: Cell wall biogenesis. Proteins placed by automatic annotation (unreviewed entries).

Member: anhydro-N-acetylmuramic acid kinase (EC 2.7.1.170). Genes: anmK (F0L17_02385, A0A6G2B6Z4)
  1,6-anhydro-N-acetyl-beta-muramate + ATP + H2O = N-acetyl-D-muramate 6-phosphate + ADP + H(+) [RHEA:24952]
